Organism: Serratia symbiotica str. Tucson. Proteins placed by automatic annotation (unreviewed entries).

Sub-pathway: protein N(6)-(lipoyl)lysine from octanoyl-[acyl-carrier-protein]
Step 1 of 2: lipoyl(octanoyl) transferase (EC 2.3.1.181). Genes: lipB (SSYM_0763, E9CKS1)
  octanoyl-[ACP] + L-lysyl-[protein] = N(6)-octanoyl-L-lysyl-[protein] + holo-[ACP] + H(+) [RHEA:17665]
Step 2 of 2: lipoyl synthase (EC 2.8.1.8). Genes: lipA (SSYM_0450, E9CKA2)
  [[Fe-S] cluster scaffold protein carrying a second [4Fe-4S](2+) cluster] + N(6)-octanoyl-L-lysyl-[protein] + 2 oxidized [2Fe-2S]-[ferredoxin] + 2 S-adenosyl-L-methionine + 4 H(+) = [[Fe-S] cluster scaffold protein] + N(6)-[(R)-dihydrolipoyl]-L-lysyl-[protein] + 4 Fe(3+) + 2 hydrogen sulfide + 2 5'-deoxyadenosine + 2 L-methionine + 2 reduced [2Fe-2S]-[ferredoxin] [RHEA:16585]

Pathway: protein lipoylation via endogenous pathway (protein modification) in Serratia symbiotica str. Tucson.
